Pantothenate and CoA biosynthesis - Sporosarcina thermotolerans
KEGG pathway stho00770
Organism: Sporosarcina thermotolerans (Prokaryotes > Bacteria > Bacilli > Sporosarcina)
The steps and any description are KEGG's general ones. This genome's genes are matched to them by orthology.
Only part of this genome's gene assignments is listed here.
Class: Metabolism > Metabolism of cofactors and vitamins

Coenzyme A biosynthesis, pantothenate => CoA (module M00120, complete in this genome)
1) Pantothenate => D-4'-Phosphopantothenate. ATP + Pantothenate <=> ADP + D-4'-Phosphopantothenate (R03018, EC 2.7.1.33). Catalysed by type III pantothenate kinase: QNH10_02240.
2) D-4'-Phosphopantothenate => (R)-4'-Phosphopantothenoyl-L-cysteine. CTP + D-4'-Phosphopantothenate + L-Cysteine <=> CMP + Diphosphate + (R)-4'-Phosphopantothenoyl-L-cysteine (R04231, EC 6.3.2.5). Catalysed by phosphopantothenoylcysteine decarboxylase / phosphopantothenate---cysteine ligase: coaBC (QNH10_11510).
3) (R)-4'-Phosphopantothenoyl-L-cysteine => Pantetheine 4'-phosphate. (R)-4'-Phosphopantothenoyl-L-cysteine <=> Pantetheine 4'-phosphate + CO2 (R03269, EC 4.1.1.36). Catalysed by phosphopantothenoylcysteine decarboxylase / phosphopantothenate---cysteine ligase: coaBC.
4) Pantetheine 4'-phosphate <=> Dephospho-CoA. ATP + Pantetheine 4'-phosphate <=> Diphosphate + Dephospho-CoA (R03035, EC 2.7.7.3). Catalysed by pantetheine-phosphate adenylyltransferase: coaD (QNH10_11240).
5) Dephospho-CoA => CoA. ATP + Dephospho-CoA <=> ADP + CoA (R00130, EC 2.7.1.24). Catalysed by dephospho-CoA kinase: coaE (QNH10_16550).

Further reactions
  L-Aspartate => beta-Alanine. L-Aspartate <=> beta-Alanine + CO2 (R00489, EC 4.1.1.11). Catalysed by aspartate 1-decarboxylase: QNH10_12880.
  Pyruvate => (S)-2-Acetolactate. (S)-2-Acetolactate + CO2 <=> 2 Pyruvate (R00226, EC 2.2.1.6). Catalysed by acetolactate synthase I/II/III large subunit: ilvB (QNH10_18470); acetolactate synthase I/III small subunit: ilvN (QNH10_18465).
  Pantetheine => Pantetheine 4'-phosphate. ATP + Pantetheine <=> ADP + Pantetheine 4'-phosphate (R02971, EC 2.7.1.33). Catalysed by type III pantothenate kinase: QNH10_02240.
  N-((R)-Pantothenoyl)-L-cysteine => (R)-4'-Phosphopantothenoyl-L-cysteine. ATP + N-((R)-Pantothenoyl)-L-cysteine <=> ADP + (R)-4'-Phosphopantothenoyl-L-cysteine (R04391, EC 2.7.1.33). Catalysed by type III pantothenate kinase: QNH10_02240.

Modules complete in this genome
  Coenzyme A biosynthesis, pantothenate => CoA (M00120)
